MapMan bin: Coenzyme metabolism > thiamine pyrophosphate synthesis
Species: Chondrus crispus
Database: MapMan bin assignment (Mercator4 X4, Ensembl Plants 39)
Identifier: 7.2
Parent bin: Coenzyme metabolism
Child terms with annotated genes: Coenzyme metabolism > thiamine pyrophosphate synthesis > hydroxymethylpyrimidine diphosphate synthesis (2); Coenzyme metabolism > thiamine pyrophosphate synthesis > thiamine diphosphokinase (1)

Coenzyme metabolism > thiamine pyrophosphate synthesis > hydroxymethylpyrimidine diphosphate synthesis (2):
- CHC_T00008819001 (thiamin biosynthesis protein)
- CHC_T00006163001 (hypothetical protein)

Coenzyme metabolism > thiamine pyrophosphate synthesis > thiamine diphosphokinase (1):
- CHC_T00001114001 (hypothetical protein)
